One subsystem of Path2Models BMID000000140887, a genome-scale metabolic model of Monosiga brevicollis MX1: 6 reactions and 6 genes.
The model assigns no subsystems; reactions are grouped by the KEGG pathway of their KEGG reaction, so a group may be only a fragment of its pathway. Arrows are two-way because the pipeline did not curate directions.

- H(+) + L-glutamine zwitterion + ADP + phosphate ⇌ NH4(+) + ATP + L-glutamate in the intracellular. L-Glutamate:ammonia ligase (ADP-forming) (EC 6.3.1.2), encoded by MONBRDRAFT_32625 or MONBRDRAFT_27154. KEGG R00253.
- H(+) + 2-oxoglutarate + L-glutamine zwitterion + NADPH ⇌ NADP(+) + 2 L-glutamate in the intracellular. L-Glutamate:NADP+ oxidoreductase (transaminating) (EC 1.4.1.13), encoded by MONBRDRAFT_15256 or MONBRDRAFT_17767 or MONBRDRAFT_33746. KEGG R00114.
- H(+) + NADH(2-) + 2-oxoglutarate + L-glutamine zwitterion ⇌ NAD(+) + 2 L-glutamate in the intracellular. L-glutamate:NAD+ oxidoreductase (transaminating) (EC 1.4.1.14), encoded by MONBRDRAFT_15256 or MONBRDRAFT_17767 or MONBRDRAFT_33746. KEGG R00093.
- H2O + NAD(+) + L-glutamate ⇌ H(+) + NADH(2-) + NH4(+) + 2-oxoglutarate in the intracellular. L-glutamate:NAD+ oxidoreductase (deaminating) (EC 1.4.1.2, 1.4.1.3, 1.4.1.4), encoded by MONBRDRAFT_17767 or MONBRDRAFT_33746 or MONBRDRAFT_15256. KEGG R00243.
- H2O + NADP(+) + L-glutamate ⇌ H(+) + NH4(+) + 2-oxoglutarate + NADPH in the intracellular. L-Glutamate:NADP+ oxidoreductase (deaminating) (EC 1.4.1.13, 1.4.1.2, 1.4.1.3, 1.4.1.4), encoded by MONBRDRAFT_33746 or MONBRDRAFT_15256 or MONBRDRAFT_17767. KEGG R00248.
- H(+) + nitrite + H2O + flavin mononucleotide + acetaldehyde ⇌ FMNH2 + nitroethane + dioxygen in the intracellular. ethylnitronate:oxygen 2-oxidoreductase (nitrite-forming) (EC 1.13.12.16), encoded by MONBRDRAFT_12798. KEGG R00025.

Genes: MONBRDRAFT_15256, MONBRDRAFT_17767, MONBRDRAFT_33746, MONBRDRAFT_32625, MONBRDRAFT_27154, MONBRDRAFT_12798

Subsystem: Nitrogen metabolism